MapMan bin: RNA processing > RNA modification > tRNA methylation > TRM6-TRM61 tRNA adenosine-methyltransferase complex > component TRM6
Species: Secale cereale
Database: MapMan bin assignment (PLAZA 5.0)
Identifier: 16.5.7.1.2
Parent bin: RNA processing > RNA modification > tRNA methylation > TRM6-TRM61 tRNA adenosine-methyltransferase complex

Genes assigned to this bin (4):
GWHGASIY012752, GWHGASIY013437, GWHGASIY041957, GWHGASIY013434
